MapMan bin: "Co-factor and vitamine metabolism > pantothenate > pantoate beta-alanine ligase (PANC, pantothenate synthetase);Co-factor and vitamine metabolism > pantothenate
Species: Chlamydomonas reinhardtii
Database: MapMan bin assignment (MapMan 3, JGI v5.5)
Parent bin: "Co-factor and vitamine metabolism > pantothenate > pantoate beta-alanine ligase (PANC, pantothenate synthetase);Co-factor and vitamine metabolism
Child terms with annotated genes: "Co-factor and vitamine metabolism > pantothenate > pantoate beta-alanine ligase (PANC, pantothenate synthetase);Co-factor and vitamine metabolism > pantothenate > 3-methyl-2-oxobutanoate hydroxymethyltransferase (KPHMT,PANB)" (1)

"Co-factor and vitamine metabolism > pantothenate > pantoate beta-alanine ligase (PANC, pantothenate synthetase);Co-factor and vitamine metabolism > pantothenate > 3-methyl-2-oxobutanoate hydroxymethyltransferase (KPHMT,PANB)" (1):
CHLRE_02g090150v5
